C4 photosynthetic carbon assimilation cycle, NAD-ME type in Chordaria linearis
Subsystem of 16bestgem Chordaria linearis, a genome-scale metabolic model of Chordaria linearis. It holds 9 reactions and 31 genes.

1. (S)-Malate:NADP+ oxidoreductase(oxaloacetate-decarboxylating)
   (S)-malate + NAD+ → NADH + pyruvate + CO2  (cytosol)
   Genes: (C_linearis_contig13_2552_1) or (C_linearis_contig40_10235_1) or (C_linearis_contig1_16_1) or (C_linearis_contig38_9452_1)

2. L-Alanine:2-oxoglutarate aminotransferase
   2-oxoglutarate + L-alanine ⇌ L-glutamate + pyruvate  (cytosol)
   Genes: (C_linearis_contig13_2260_1 and C_linearis_contig64_13714_1) or (C_linearis_contig13_2260_1) or (C_linearis_contig64_13714_1) or (C_linearis_contig94_16954_1 and C_linearis_contig108_1067_1 and C_linearis_contig111_1488_1)

3. L-Aspartate:2-oxoglutarate aminotransferase
   L-aspartate + 2-oxoglutarate ⇌ oxaloacetate + L-glutamate  (cytosol)
   Genes: (C_linearis_contig64_13732_1) or (C_linearis_contig60_13254_1) or (C_linearis_contig9_16485_1) or (C_linearis_contig116_1676_1) or (C_linearis_contig25_6280_1) or (C_linearis_contig53_12270_1)

4. L-Aspartate:2-oxoglutarate aminotransferase
   2-oxoglutarate + L-aspartate ⇌ oxaloacetate + L-glutamate  (cytosol)
   Genes: (C_linearis_contig64_13732_1) or (C_linearis_contig60_13254_1) or (C_linearis_contig53_12270_1) or (C_linearis_contig9_16485_1)

5. L-Alanine:2-oxoglutarate aminotransferase
   2-oxoglutarate + L-alanine ⇌ L-glutamate + pyruvate  (cytosol)
   Genes: (C_linearis_contig13_2260_1) or (C_linearis_contig64_13714_1) or (C_linearis_contig13_2260_1 and C_linearis_contig64_13714_1) or (C_linearis_contig94_16954_1 and C_linearis_contig108_1067_1 and C_linearis_contig111_1488_1)

6. ATP:pyruvate,orthophosphate phosphotransferase
   pyruvate + phosphate + ATP ⇌ H+ + phosphoenolpyruvate + AMP + diphosphate  (cytosol)
   Genes: C_linearis_contig165_3821_1

7. phosphoenolpyruvate carboxylase
   phosphoenolpyruvate + hydrogencarbonate → phosphate + oxaloacetate  (cytosol)
   Genes: (C_linearis_contig23_5968_1) or (C_linearis_contig14_2941_1)

8. (S)-malate:NAD+ oxidoreductase
   (S)-malate + NAD+ ⇌ oxaloacetate + NADH + H+  (cytosol)
   Genes: (C_linearis_contig24_6061_1) or (C_linearis_contig64_13756_1) or (C_linearis_contig82_16009_1) or (C_linearis_contig23_5840_1) or (C_linearis_contig82_16009_1 and C_linearis_contig41_10354_1) or (C_linearis_contig2_4854_1) or (C_linearis_contig41_10354_1)

9. Carbonic acid hydro-lyase
   hydrogencarbonate + H+ ⇌ CO2 + H2O  (cytosol)
   Genes: (C_linearis_contig16_3641_1) or (C_linearis_contig3_7871_1 and C_linearis_contig3_7878_1) or (C_linearis_contig86_16191_1 and C_linearis_contig37_9236_1) or (C_linearis_contig86_16191_1) or (C_linearis_contig37_9236_1) or (C_linearis_contig3_7878_1) or (C_linearis_contig3_7871_1) or (C_linearis_contig26_6547_1) or (C_linearis_contig23_5795_1)